Pyruvate metabolism - Rhizobium brockwellii
KEGG pathway rbw00620
Organism: Rhizobium brockwellii (Prokaryotes > Bacteria > Alphaproteobacteria > Rhizobium)
Derived from the reference map by orthology, which does not show that the pathway is active here.
Class: Metabolism > Carbohydrate metabolism

## Pyruvate oxidation, pyruvate => acetyl-CoA (module M00307, complete in this genome)
Step 1: Pyruvate + Thiamin diphosphate => 2-(alpha-Hydroxyethyl)thiamine diphosphate. Pyruvate + Thiamin diphosphate <=> 2-(alpha-Hydroxyethyl)thiamine diphosphate + CO2 (R00014, EC 1.2.4.1). Catalysed by pyruvate dehydrogenase E1 component subunit alpha: pdhA (RLCC275e_09205); pyruvate dehydrogenase E1 component subunit beta: RLCC275e_09210.
Step 2: 2-(alpha-Hydroxyethyl)thiamine diphosphate + Enzyme N6-(lipoyl)lysine <=> [Dihydrolipoyllysine-residue acetyltransferase] S-acetyldihydrolipoyllysine + Thiamin diphosphate (R03270, EC 1.2.4.1). Catalysed by pyruvate dehydrogenase E1 component subunit alpha: pdhA; pyruvate dehydrogenase E1 component subunit beta: RLCC275e_09210.
Step 3: [Dihydrolipoyllysine-residue acetyltransferase] S-acetyldihydrolipoyllysine <=> Acetyl-CoA + Enzyme N6-(dihydrolipoyl)lysine. Acetyl-CoA + Enzyme N6-(dihydrolipoyl)lysine <=> CoA + [Dihydrolipoyllysine-residue acetyltransferase] S-acetyldihydrolipoyllysine (R02569, EC 2.3.1.12). Catalysed by pyruvate dehydrogenase E2 component (dihydrolipoyllysine-residue acetyltransferase): RLCC275e_09215.
Alternative to steps 1-3: Pyruvate => Acetyl-CoA. Pyruvate + CoA + NAD+ <=> Acetyl-CoA + CO2 + NADH + H+ (R00209, EC 1.2.1.104). Catalysed by pyruvate dehydrogenase E1 component subunit alpha: pdhA; pyruvate dehydrogenase E1 component subunit beta: RLCC275e_09210; dihydrolipoyl dehydrogenase: lpdA (RLCC275e_09230), RLCC275e_20345, lpdA (RLCC275e_32230); pyruvate dehydrogenase E2 component (dihydrolipoyllysine-residue acetyltransferase): RLCC275e_09215.
Step 4: Enzyme N6-(dihydrolipoyl)lysine <=> Enzyme N6-(lipoyl)lysine. Enzyme N6-(dihydrolipoyl)lysine + NAD+ <=> Enzyme N6-(lipoyl)lysine + NADH + H+ (R07618, EC 1.8.1.4). Catalysed by dihydrolipoyl dehydrogenase: lpdA, RLCC275e_20345.

## CAM (Crassulacean acid metabolism), light (module M00169, complete in this genome)
Step 1: (S)-Malate <=> Pyruvate + CO2. (S)-Malate + NADP+ <=> Pyruvate + CO2 + NADPH + H+ (R00216, EC 1.1.1.40). Catalysed by malate dehydrogenase (oxaloacetate-decarboxylating)(NADP+): RLCC275e_00185, RLCC275e_11290.
Step 2: Pyruvate <=> Phosphoenolpyruvate. ATP + Pyruvate + Orthophosphate <=> AMP + Phosphoenolpyruvate + Diphosphate (R00206, EC 2.7.9.1). Catalysed by pyruvate, orthophosphate dikinase: RLCC275e_03500.

## Further reactions
Acetyl phosphate <=> Acetate. ATP + Acetate <=> ADP + Acetyl phosphate (R00315, EC 2.7.2.1). Catalysed by acetate kinase: RLCC275e_17780.
Oxaloacetate <=> (S)-Malate. (S)-Malate + NAD+ <=> Oxaloacetate + NADH + H+ (R00342, EC 1.1.1.37). Catalysed by malate dehydrogenase: mdh (RLCC275e_20395).
Phosphoenolpyruvate => Pyruvate. ATP + Pyruvate <=> ADP + Phosphoenolpyruvate (R00200, EC 2.7.1.40). Catalysed by pyruvate kinase: pyk (RLCC275e_18375).
Acetyl phosphate => Acetate. Acetyl phosphate + H2O <=> Acetate + Orthophosphate (R00317, EC 3.6.1.7). Catalysed by acylphosphatase: RLCC275e_11410.
Acetate <=> Acetyl adenylate. ATP + Acetate <=> Diphosphate + Acetyl adenylate (R00316, EC 6.2.1.1). Catalysed by acetyl-CoA synthetase: RLCC275e_19675, acs (RLCC275e_21805).
Acetyl adenylate <=> Acetyl-CoA. Acetyl adenylate + CoA <=> AMP + Acetyl-CoA (R00236, EC 6.2.1.1). Catalysed by acetyl-CoA synthetase: RLCC275e_19675, acs.
Acetyl-CoA => Acetoacetyl-CoA. 2 Acetyl-CoA <=> CoA + Acetoacetyl-CoA (R00238, EC 2.3.1.9). Catalysed by acetyl-CoA C-acetyltransferase: RLCC275e_01070, RLCC275e_21330, RLCC275e_25115, RLCC275e_32205.
Acetyl-CoA => (S)-Malate. (S)-Malate + CoA <=> Acetyl-CoA + H2O + Glyoxylate (R00472, EC 2.3.3.9). Catalysed by malate synthase: RLCC275e_22155.
Pyruvate => Oxaloacetate. ATP + Pyruvate + HCO3- <=> ADP + Orthophosphate + Oxaloacetate (R00344, EC 6.4.1.1). Catalysed by pyruvate carboxylase: pyc (RLCC275e_21415).
Acetyl-CoA => Malonyl-CoA. ATP + Acetyl-CoA + HCO3- <=> ADP + Orthophosphate + Malonyl-CoA (R00742, EC 6.4.1.2). Catalysed by acetyl-CoA carboxylase, biotin carboxylase subunit: accC (RLCC275e_08855), accC (RLCC275e_32825); acetyl-CoA carboxylase carboxyl transferase subunit alpha: RLCC275e_19960; acetyl-CoA carboxylase carboxyl transferase subunit beta: RLCC275e_22000; acetyl-CoA carboxylase biotin carboxyl carrier protein: RLCC275e_08860, RLCC275e_32830.
Acetyl-CoA <=> Acetate. Acetyl-CoA + Propanoate <=> Acetate + Propanoyl-CoA (R00928, EC 2.8.3.1). Catalysed by propionate CoA-transferase: RLCC275e_07585.
Acetyl-CoA => alpha-Isopropylmalate. alpha-Isopropylmalate + CoA <=> Acetyl-CoA + 3-Methyl-2-oxobutanoic acid + H2O (R01213, EC 2.3.3.13). Catalysed by 2-isopropylmalate synthase: RLCC275e_05965, leuA (RLCC275e_15880).
(R)-Lactate => Pyruvate. (R)-Lactate + 2 Ferricytochrome c <=> Pyruvate + 2 Ferrocytochrome c + 2 H+ (R00197, EC 1.1.2.4). Catalysed by D-lactate dehydrogenase (cytochrome): RLCC275e_14180.
Oxaloacetate <=> Phosphoenolpyruvate. ATP + Oxaloacetate <=> ADP + Phosphoenolpyruvate + CO2 (R00341, EC 4.1.1.49). Catalysed by phosphoenolpyruvate carboxykinase (ATP): RLCC275e_22070.
Phosphoenolpyruvate => Pyruvate. Nucleoside triphosphate + Pyruvate <=> NDP + Phosphoenolpyruvate (R02320, EC 2.7.1.40). Catalysed by pyruvate kinase: pyk.
(S)-Malate <=> Fumarate. (S)-Malate <=> Fumarate + H2O (R01082, EC 4.2.1.2). Catalysed by fumarate hydratase, class I: RLCC275e_11450; fumarate hydratase, class II: fumC (RLCC275e_11440).
Ethanol <=> Acetaldehyde. Ethanol + NADP+ <=> Acetaldehyde + NADPH + H+ (R00746, EC 1.1.1.2). Catalysed by alcohol dehydrogenase (NADP+): RLCC275e_13920.
Acetaldehyde <=> Acetate. Acetaldehyde + NAD+ + H2O <=> Acetate + NADH + H+ (R00710, EC 1.2.1.3). Catalysed by aldehyde dehydrogenase (NAD+): RLCC275e_11660, RLCC275e_26030, RLCC275e_27650.
Acetaldehyde <=> Acetate. Acetaldehyde + NADP+ + H2O <=> Acetate + NADPH + H+ (R00711, EC 1.2.1.-). Catalysed by aldehyde dehydrogenase: RLCC275e_19475.
Ethanol <=> Acetaldehyde. Ethanol + NAD+ <=> Acetaldehyde + NADH + H+ (R00754, EC 1.1.1.1). Catalysed by S-(hydroxymethyl)glutathione dehydrogenase / alcohol dehydrogenase: RLCC275e_27235; alcohol dehydrogenase, propanol-preferring: RLCC275e_04850, RLCC275e_15110, adhP (RLCC275e_25805).
(R)-S-Lactoylglutathione => (R)-Lactate. (R)-S-Lactoylglutathione + H2O <=> Glutathione + (R)-Lactate (R01736, EC 3.1.2.6). Catalysed by hydroxyacylglutathione hydrolase: RLCC275e_15610, gloB (RLCC275e_19875).
(R)-Lactaldehyde <=> Methylglyoxal. (R)-Lactaldehyde + NAD+ <=> Methylglyoxal + NADH + H+ (R02527, EC 1.1.1.79). Catalysed by glyoxylate/hydroxypyruvate reductase: RLCC275e_22870, RLCC275e_25460, RLCC275e_25535, RLCC275e_27660.
(R)-S-Lactoylglutathione <=> Methylglyoxal. (R)-S-Lactoylglutathione <=> Glutathione + Methylglyoxal (R02530, EC 4.4.1.5). Catalysed by lactoylglutathione lyase: RLCC275e_00640, gloA (RLCC275e_08935), RLCC275e_18935.

## Other genes on the map
RLCC275e_00365: alpha-hydroxy-acid oxidizing protein [K29125; EC 1.1.5.15]
RLCC275e_08435: alpha-hydroxy-acid oxidizing protein [K29125; EC 1.1.5.15]
RLCC275e_16255: alpha-hydroxy-acid oxidizing protein [K29125; EC 1.1.5.15]

## Modules complete in this genome
Pyruvate oxidation, pyruvate => acetyl-CoA (M00307)
CAM (Crassulacean acid metabolism), light (M00169)
